Pentose and glucuronate interconversion in Fundidesulfovibrio magnetotacticus

Class: Carbohydrate metabolism. Proteins placed by automatic annotation (unreviewed entries).

Member: glucuronate isomerase (EC 5.3.1.12). Genes: uxaC (NNJEOMEG_03726, A0A6V8LVT6)
  aldehydo-D-galacturonate = keto-D-tagaturonate [RHEA:27702]
  D-glucuronate = D-fructuronate [RHEA:13049]
